Organism: Ceratophyllum demersum
Source: MapMan bin assignment (PLAZA 5.0)

Genes assigned to this bin (2):
- CDE04G1339
- CDE07G1635

MapMan bin: Photosynthesis > photophosphorylation > cytochrome b6/f complex > assembly > assembly factor (DAC)
Identifier: 1.1.2.9.6
Parent bin: Photosynthesis > photophosphorylation > cytochrome b6/f complex > assembly
